L-tyrosine biosynthesis in Anaerobacillus alkalilacustris

Class: Amino-acid biosynthesis. Proteins placed by automatic annotation (unreviewed entries).

Sub-pathway: (4-hydroxyphenyl)pyruvate from prephenate (NAD(+) route)
Step 1 of 1: prephenate dehydrogenase (EC 1.3.1.12). Genes: BKP37_07435 (A0A1S2LQM5)
  prephenate + NAD(+) = 3-(4-hydroxyphenyl)pyruvate + CO2 + NADH [RHEA:13869]
